# Butanoate metabolism - Methyloceanibacter caenitepidi
KEGG pathway mcg00650
Organism: Methyloceanibacter caenitepidi (Prokaryotes > Bacteria > Alphaproteobacteria > Methyloceanibacter)
Genes are placed on KEGG's reference pathway by orthology. The organism may not use every step.
Only part of this genome's gene assignments is listed here.
Class: Metabolism > Carbohydrate metabolism

Reactions:
* Acetoacetate <=> (R)-3-Hydroxybutanoate. (R)-3-Hydroxybutanoate + NAD+ <=> Acetoacetate + NADH + H+ (R01361, EC 1.1.1.30). Catalysed by 3-hydroxybutyrate dehydrogenase: GL4_3321.
* Succinate semialdehyde => Succinate. Succinate semialdehyde + NAD+ + H2O <=> Succinate + NADH + H+ (R00713, EC 1.2.1.16). Catalysed by succinate-semialdehyde dehydrogenase / glutarate-semialdehyde dehydrogenase: GL4_2480.
* Succinate semialdehyde => Succinate. Succinate semialdehyde + NADP+ + H2O <=> Succinate + NADPH + H+ (R00714, EC 1.2.1.16, 1.2.1.79). Catalysed by succinate-semialdehyde dehydrogenase / glutarate-semialdehyde dehydrogenase: GL4_2480.
* Acetoacetyl-CoA <=> Acetoacetate. Acetoacetyl-CoA + Acetate <=> Acetoacetate + Acetyl-CoA (R01359, EC 2.8.3.8). Catalysed by acetate CoA/acetoacetate CoA-transferase alpha subunit: GL4_1314; acetate CoA/acetoacetate CoA-transferase beta subunit: GL4_1315.
* Succinate <=> Fumarate. Quinone + Succinate <=> Hydroquinone + Fumarate (R02164, EC 1.3.5.1). Catalysed by succinate dehydrogenase flavoprotein subunit: GL4_0100; succinate dehydrogenase iron-sulfur subunit: GL4_0101; succinate dehydrogenase cytochrome b subunit: GL4_0098; succinate dehydrogenase membrane anchor subunit: GL4_0099.
* Pyruvate => (S)-2-Acetolactate. (S)-2-Acetolactate + CO2 <=> 2 Pyruvate (R00226, EC 2.2.1.6). Catalysed by acetolactate synthase I/II/III large subunit: GL4_1611; acetolactate synthase I/III small subunit: GL4_1612.
* Butanoyl-CoA <=> Butanoic acid. Butanoyl-CoA + Acetate <=> Butanoic acid + Acetyl-CoA (R01179, EC 2.8.3.8). Catalysed by acetate CoA/acetoacetate CoA-transferase alpha subunit: GL4_1314; acetate CoA/acetoacetate CoA-transferase beta subunit: GL4_1315.
* Crotonoyl-CoA <=> (S)-3-Hydroxybutanoyl-CoA. (S)-3-Hydroxybutanoyl-CoA <=> Crotonoyl-CoA + H2O (R03026, EC 4.2.1.17). Catalysed by enoyl-CoA hydratase: GL4_0685; 3-hydroxyacyl-CoA dehydrogenase / enoyl-CoA hydratase / 3-hydroxybutyryl-CoA epimerase: GL4_1718.
* (S)-3-Hydroxybutanoyl-CoA <=> Acetoacetyl-CoA. (S)-3-Hydroxybutanoyl-CoA + NAD+ <=> Acetoacetyl-CoA + NADH + H+ (R01975, EC 1.1.1.35). Catalysed by 3-hydroxyacyl-CoA dehydrogenase / enoyl-CoA hydratase / 3-hydroxybutyryl-CoA epimerase: GL4_1718.
* (S)-3-Hydroxybutanoyl-CoA <=> Acetoacetyl-CoA. (S)-3-Hydroxybutanoyl-CoA + NADP+ <=> Acetoacetyl-CoA + NADPH + H+ (R01976, EC 1.1.1.157). Catalysed by 3-hydroxybutyryl-CoA dehydrogenase: GL4_3328.
* (S)-3-Hydroxybutanoyl-CoA <=> (R)-3-Hydroxybutanoyl-CoA (R03276, EC 5.1.2.3). Catalysed by 3-hydroxyacyl-CoA dehydrogenase / enoyl-CoA hydratase / 3-hydroxybutyryl-CoA epimerase: GL4_1718.
* (R)-3-Hydroxybutanoyl-CoA <=> Acetoacetyl-CoA. (R)-3-Hydroxybutanoyl-CoA + NADP+ <=> Acetoacetyl-CoA + NADPH + H+ (R01977, EC 1.1.1.36). Catalysed by acetoacetyl-CoA reductase: GL4_0015.
* (R)-3-Hydroxybutanoyl-CoA <=> Crotonoyl-CoA. (R)-3-Hydroxybutanoyl-CoA <=> Crotonoyl-CoA + H2O (R03027, EC 4.2.1.55). Catalysed by 3-hydroxybutyryl-CoA dehydratase: GL4_0954.
* (R)-3-Hydroxybutanoyl-CoA <=> Poly-beta-hydroxybutyrate. n (R)-3-Hydroxybutanoyl-CoA <=> Poly-beta-hydroxybutyrate + n CoA (R04254, EC 2.3.1.304). Catalysed by poly[(R)-3-hydroxyalkanoate] polymerase subunit PhaC: GL4_2011.
* Poly-beta-hydroxybutyrate <=> (R)-3-((R)-3-Hydroxybutanoyloxy)butanoate. Poly-beta-hydroxybutyrate + H2O <=> Poly[(R)-3-hydroxybutanoate]x + (R)-3-((R)-3-Hydroxybutanoyloxy)butanoate (R05118, EC 3.1.1.75). Catalysed by poly(3-hydroxybutyrate) depolymerase: GL4_0674.
